Folate biosynthesis in Candidatus Fonsibacter ubiquis LSUCC0530

Genome GCF_002688585.1 (Alphaproteobacteria); 5 of 9 orthologous groups present.

- FolE, GTP cyclohydrolase I (COG0302; EC 3.5.4.16): CR143_RS01740 (WP_099340129.1, 201 aa)
- FolB, Dihydroneopterin aldolase (COG1539; EC 4.1.2.25): CR143_RS04385 (WP_099340619.1, 138 aa)
- FolK, 7,8-dihydro-6-hydroxymethylpterin-pyrophosphokinase (COG0801; EC 2.7.6.3): CR143_RS02575 (WP_099340280.1, 167 aa)
- FolP, Dihydropteroate synthase (COG0294; EC 2.5.1.15): CR143_RS01535 (WP_099340091.1, 354 aa)
- FolC, Folylpolyglutamate synthase/Dihydrofolate synthase (COG0285; EC 6.3.2.12;EC 6.3.2.17): CR143_RS00750 (WP_099339948.1, 419 aa)
Not found in this genome: FolE2 (COG1469), NIF3 (COG0327), PhoA (COG1785), FolA (COG0262)
